Amino acid metabolism > biosynthesis > aspartate family > aspartate-derived amino acids > lysine > hydroxy-tetrahydrodihydrodipicolinate reductase
Prasinoderma coloniale, MapMan bin assignment (PLAZA 5.0)

Identifier: 4.1.2.2.3.2
Parent bin: Amino acid metabolism > biosynthesis > aspartate family > aspartate-derived amino acids > lysine

Genes assigned to this bin (1):
- PRCOL_00006631
